# Fluorobenzoate degradation - Pantoea stewartii subsp. stewartii
KEGG pathway pstw00364
Organism: Pantoea stewartii subsp. stewartii (Prokaryotes > Bacteria > Enterobacteria > Pantoea)
The steps and any description are KEGG's general ones. This genome's genes are matched to them by orthology.
Class: Metabolism > Xenobiotics biodegradation and metabolism

[Reactions]
- 5-Fluoromuconolactone => 2-Maleylacetate. 5-Fluoromuconolactone + H2O <=> 2-Maleylacetate + Hydrofluoric acid (R08120, EC 3.1.1.45). Catalysed by carboxymethylenebutenolidase: DSJ_21940.
- 4-Fluoromuconolactone => 2-Maleylacetate. 4-Fluoromuconolactone + H2O <=> 2-Maleylacetate + Hydrofluoric acid (R08121, EC 3.1.1.45). Catalysed by carboxymethylenebutenolidase: DSJ_21940.
